DTDP-L-rhamnose biosynthesis in Nocardioides albidus

Class: Carbohydrate biosynthesis. Proteins placed by automatic annotation (unreviewed entries).

Other members. Genes: FHP29_18895 (A0A5C4VLN1)
